Oxidative phosphorylation in Calditerricola satsumensis

Class: Energy metabolism. Proteins placed by automatic annotation (unreviewed entries).

Member: cytochrome-c oxidase (EC 7.1.1.9). Genes: ctaD (GCM10007043_16950, A0A8J3B976)
  4 Fe(II)-[cytochrome c] + O2 + 8 H(+)(in) = 4 Fe(III)-[cytochrome c] + 2 H2O + 4 H(+)(out) [RHEA:11436]
